LPS core biosynthesis in Marinicauda pacifica

Class: Bacterial outer membrane biogenesis. Proteins placed by automatic annotation (unreviewed entries).

Member: D-glycero-beta-D-manno-heptose-7-phosphate kinase (EC 2.7.1.167); D-glycero-beta-D-manno-heptose 1-phosphate adenylyltransferase (EC 2.7.7.70). Genes: rfaE2 (E5162_04450, A0A4S2HFD5)
  D-glycero-beta-D-manno-heptose 7-phosphate + ATP = D-glycero-beta-D-manno-heptose 1,7-bisphosphate + ADP + H(+) [RHEA:27473]
  D-glycero-beta-D-manno-heptose 1-phosphate + ATP + H(+) = ADP-D-glycero-beta-D-manno-heptose + diphosphate [RHEA:27465]
Member: lipid IVA 3-deoxy-D-manno-octulosonic acid transferase (EC 2.4.99.12). Genes: E5162_00430 (A0A4S2HCL8)
  lipid IVA (E. coli) + CMP-3-deoxy-beta-D-manno-octulosonate = alpha-Kdo-(2->6)-lipid IVA (E. coli) + CMP + H(+) [RHEA:28066]
